Organism: Acinetobacter larvae. Proteins placed by automatic annotation (unreviewed entries).

Member: tRNA-guanosine(34) preQ1 transglycosylase (EC 2.4.2.29). Genes: tgt (BFG52_13535, A0A1B2M258)
  7-aminomethyl-7-carbaguanine + guanosine(34) in tRNA = 7-aminomethyl-7-carbaguanosine(34) in tRNA + guanine [RHEA:24104]
Member: S-adenosylmethionine:tRNA ribosyltransferase-isomerase (EC 2.4.99.17). Genes: queA (BFG52_03180, A0A1B2LXF5)
  7-aminomethyl-7-carbaguanosine(34) in tRNA + S-adenosyl-L-methionine = epoxyqueuosine(34) in tRNA + adenine + L-methionine + 2 H(+) [RHEA:32155]
Member: epoxyqueuosine reductase (EC 1.17.99.6). Genes: queH (BFG52_09190, A0A1B2LZZ4), queG (BFG52_09460, A0A1B2M035)
  epoxyqueuosine(34) in tRNA + AH2 = queuosine(34) in tRNA + A + H2O [RHEA:32159]

Pathway: tRNA-queuosine biosynthesis (trna modification) in Acinetobacter larvae.
